Organism: Triticum aestivum
Source: MapMan bin assignment (PLAZA 5.0)

Genes assigned to this bin (12):
LOC123043495, LOC123043497, LOC123051362, LOC123085525, LOC123092509, LOC123096439, LOC123097824, LOC123104544, LOC123112819, LOC123122302, LOC123187309, TraesCS2B03G0222700

MapMan bin: Multi-process regulation > circadian clock system > time-of-day-dependent expressed repressor (PRR)
Identifier: 27.1.4
Parent bin: Multi-process regulation > circadian clock system
